Organism: Oceanispirochaeta crateris K2, genome GCF_008329965.1 (Spirochaetota); 7 of 12 orthologous groups of one pathway present.

- RlmE, 23S rRNA U2552 (ribose-2'-O)-methylase RlmE/FtsJ (COG0293; EC 2.1.1.166): EXM22_RS14915 (WP_149487280.1, 206 aa)
- RlmH, 23S rRNA pseudoU1915 N3-methylase RlmH (COG1576; EC 2.1.1.177): EXM22_RS11910 (WP_149486737.1, 159 aa)
- RlmK, 23S rRNA G2069 N7-methylase RlmK or C1962 C5-methylase RlmI (COG1092; EC 2.1.1.264): EXM22_RS04020 (WP_149485278.1, 290 aa), EXM22_RS05360 (WP_149485524.1, 735 aa), EXM22_RS06260 (WP_149485688.1, 320 aa), EXM22_RS13850 (WP_149487094.1, 342 aa)
- RlmL, 23S rRNA G2445 N2-methylase RlmL (COG0116; EC 2.1.1.173): EXM22_RS03960 (WP_168203330.1, 402 aa), EXM22_RS05360 (WP_149485524.1, 735 aa)
- RlmN, 23S rRNA A2503 and tRNA A37 adenine C2-methylase RlmN (COG0820; EC 2.1.1.192): EXM22_RS07265 (WP_149485876.1, 349 aa), EXM22_RS09045 (WP_149486205.1, 344 aa)
- RlhA, 23S rRNA C2501 and tRNA U34 5'-hydroxylation protein RlhA/YrrN/YrrO (COG0826): EXM22_RS00915 (WP_149484700.1, 623 aa), EXM22_RS12005 (WP_149486756.1, 411 aa), EXM22_RS15090 (WP_168203546.1, 711 aa)
- RluA, 23S rRNA- or tRNA-specific pseudouridine synthase RluA (COG0564; EC 5.4.99.28;EC 5.4.99.29): EXM22_RS04320 (WP_168203339.1, 236 aa), EXM22_RS06870 (WP_246157085.1, 306 aa), EXM22_RS13855 (WP_149487095.1, 220 aa), EXM22_RS15735 (WP_149487431.1, 239 aa), EXM22_RS17090 (WP_210411514.1, 205 aa)
Not found in this genome: RlmF (COG3129), RlmJ (COG2961), RlmM (COG2933), MrnC (COG1939), YhaM (COG3481)

Pathway or system: 23S rRNA modification.
